Organism: Flavobacterium album. Proteins placed by automatic annotation (unreviewed entries).

Other members. Genes: lspA (HYN59_03865, A0A2S1QV96)

Pathway: lipoprotein biosynthesis (signal peptide cleavage) (protein modification) in Flavobacterium album.
